Path2Models BMID000000141419: Porphyrin and chlorophyll metabolism
Organism: Plasmodium yoelii yoelii 17XNL
13 reactions and 11 genes.
The model assigns no subsystems; reactions are grouped by the KEGG pathway of their KEGG reaction, so a group may be only a fragment of its pathway. Arrows are two-way because the pipeline did not curate directions.

1. succinyl-CoA:glycine C-succinyltransferase (decarboxylating) (MNXR628_i), EC 2.3.1.37
   H(+) + glycine + succinyl-CoA(5-) <=> CoA + CO(2) + 5-aminolevulinate  (intracellular)
   Genes: PY05459
   KEGG R00830

2. Coproporphyrinogen:oxygen oxidoreductase(decarboxylating) (MNXR1272_i), EC 1.3.3.3
   2 H(+) + dioxygen + coproporphyrinogen III(4-) <=> 2 CO(2) + 2 H2O + protoporphyrinogen(2-)  (intracellular)
   Genes: PY05501
   KEGG R03220

3. Uroporphyrinogen-III carboxy-lyase (MNXR5288_i), EC 4.1.1.37
   4 H(+) + uroporphyrinogen III(8-) <=> 4 CO(2) + coproporphyrinogen III(4-)  (intracellular)
   Genes: PY02528
   KEGG R03197

4. Uroporphyrinogen I carboxy-lyase (MNXR5289_i), EC 4.1.1.37
   4 H(+) + uroporphyrinogen I <=> 4 CO(2) + coproporphyrinogen I  (intracellular)
   Genes: PY02528
   KEGG R04972

5. coproporphyrinogen-III:S-adenosyl-L-methionine oxidoreductase(decarboxylating) (MNXR1273_i), EC 1.3.99.22
   2 CO(2) + 2 5'-deoxyadenosine + protoporphyrinogen(2-) + 2 L-methionine zwitterion <=> 2 S-adenosyl-L-methionine + coproporphyrinogen III(4-)  (intracellular)
   Genes: PY05501
   KEGG R06895

6. protoporphyrinogen-IX:oxygen oxidoreductase (MNXR56673_i), EC 1.3.3.4
   3 hydrogen peroxide + Protoporphyrin <=> protoporphyrinogen(2-) + 3 dioxygen  (intracellular)
   Genes: PY02951
   KEGG R03222

7. protoporphyrinogen IX:menaquinone oxidoreductase (MNXR61165_i), EC 1.3.5.3
   Protoporphyrin + 3 Menaquinol <=> protoporphyrinogen(2-) + 3 Menaquinone  (intracellular)
   Genes: PY02951
   KEGG R09489

8. Cytochrome c apocytochrome-c-lyase (MNXR59369_i), EC 4.4.1.17
   holocytochrome c <=> heme b + Apocytochrome c  (intracellular)
   Genes: PY05914
   KEGG R02480

9. protoheme IX farnesyltransferase (MNXR55622_i), EC 2.5.1.-
   H2O + heme b + Farnesyl diphosphate <=> diphosphate(3-) + ferroheme o  (intracellular)
   Genes: PY06214
   KEGG R07411

10. R07412 (MNXR2936_i)
   ferroheme o <=> heme a  (intracellular)
   Genes: PY02555
   KEGG R07412

11. L-glutamate:tRNA(Glu) ligase (AMP-forming) (MNXR48752_i), EC 6.1.1.17, 6.1.1.24
   ATP + L-glutamate + tRNA(Glu) <=> diphosphate(3-) + AMP + L-glutamyl-tRNA(Glu)  (intracellular)
   Genes: PY00363 or PY02891
   KEGG R05578

12. protoheme ferro-lyase (protoporphyrin-forming) (MNXR55401_i), EC 4.99.1.1
   2 H(+) + heme b <=> Fe(2+) + Protoporphyrin  (intracellular)
   Genes: PY02777
   KEGG R00310

13. porphobilinogen:(4-[2-carboxyethyl]-3-[carboxymethyl]pyrrol-2-yl)methyltransferase (hydrolysing) (MNXR2980_i), EC 2.5.1.61, 4.2.1.24, 4.3.1.8
   H2O + 4 porphobilinogen(1-) <=> 4 NH4(+) + preuroporphyrinogen(8-)  (intracellular)
   Genes: PY01828
   KEGG R00084